Organism: Amycolatopsis thailandensis. Proteins placed by automatic annotation (unreviewed entries).

Sub-pathway: 5-phospho-alpha-D-ribose 1-diphosphate from D-ribose 5-phosphate (route I)
Step 1 of 1: ribose-phosphate diphosphokinase (EC 2.7.6.1). Genes: prs (CFP71_32805, A0A229RPI9)
  D-ribose 5-phosphate + ATP = 5-phospho-alpha-D-ribose 1-diphosphate + AMP + H(+) [RHEA:15609]

Pathway: 5-phospho-alpha-D-ribose 1-diphosphate biosynthesis (metabolic intermediate biosynthesis) in Amycolatopsis thailandensis.
